A6I1J8
Organism: Rattus norvegicus (translated from human by orthology)
Identifier: A6I1J8

Regulation collected from pathway and interaction resources:
Esr1 induces transcription of A6I1J8 [ExTRI, NTNU.Curated; PMID 24160266]
Foxp3 regulates transcription of A6I1J8 [HTRIdb; PMID 20554955]